Organism: Bos taurus

Receptors in cell-cell communication lists:
1. CD209: listed by ConnectomeDB2025; inferred from the human pair; PMID 23529928
2. GP1BA: listed by ConnectomeDB2025; inferred from the human pair; PMID 12087105, 12183630, 6336654
3. GP9: listed by ConnectomeDB2025; inferred from the human pair; PMID 12361948
4. ITGA2B: listed by ConnectomeDB2025; inferred from the human pair; PMID 1737795
5. ITGA4: listed by ConnectomeDB2025; inferred from the human pair; PMID 10816592
6. ITGA9: listed by ConnectomeDB2025; inferred from the human pair; PMID 10816592
7. ITGAV (Integrin alpha-V): listed by ConnectomeDB2025; inferred from the human pair; PMID 18927433
8. ITGB1 (Integrin beta-1): listed by ConnectomeDB2025; inferred from the human pair; PMID 10816592
9. ITGB3: listed by ConnectomeDB2025; inferred from the human pair; PMID 1737795, 18927433
10. LRP1: listed by ConnectomeDB2025; inferred from the human pair; PMID 22234691
11. SCARA5 (Scavenger receptor class A member 5): listed by ConnectomeDB2025; inferred from the human pair; PMID 31126000
12. SELP (P-selectin): listed by ConnectomeDB2025; inferred from the human pair; PMID 16418330
13. STAB2: listed by ConnectomeDB2025; inferred from the human pair; PMID 30124466

Ligand: VWF
Protein name: von Willebrand factor (Fragment)